Pathway: Two-component system - Arsenophonus nasoniae
KEGG pathway ans02020
Organism: Arsenophonus nasoniae (Prokaryotes > Bacteria > Enterobacteria > Arsenophonus)
Genes are placed on KEGG's reference pathway by orthology. The organism may not use every step.
Class: Environmental Information Processing > Signal transduction

Two-component signal transduction systems enable bacteria to sense, respond, and adapt to changes in their environment or in their intracellular state. Each two-component system consists of a sensor protein-histidine kinase (HK) and a response regulator (RR). In the prototypical two-component pathway, the sensor HK phosphorylates its own conserved His residue in response to a signal(s) in the environment. Subsequently, the phosphoryl group of HK is transferred onto a specific Asp residue on the RR. The activated RR can then effect changes in cellular physiology, often by regulating gene expression. Two-component pathways thus often enable cells to sense and respond to stimuli by inducing changes in transcription.

Interactions and regulation (reference wiring, genes placed by orthology):
- Key: -> activation, -| inhibition, => induced expression, =| repressed expression, --- binding, -+- dissociation, ..> indirect effect, -/- lost interaction, ... state change.
- Orthophosphate is linked to phoR (relation type not given)
- phoR -> phoB (phosphorylation)
- Magnesium cation is linked to phoQ_1 (relation type not given)
- phoQ_1 -> phoP (phosphorylation)
- phoP => ail_5
- Polymyxin B is linked to phoQ_1 (relation type not given)
- Potassium cation is linked to envZ (relation type not given)
- envZ -> ompR (phosphorylation)
- ompR => ompD_1/ompD_2
- cpxA -> cpxR (phosphorylation)
- D-Glucose is linked to rcsC (relation type not given)
- rcsC -> rcsD (phosphorylation)
- rcsD -> rcsB_1/rcsB_2 (phosphorylation)
- baeS -> baeR (phosphorylation)
- baeR =| mdtA; mdtB; mdtC
- Potassium cation -> kdpD
- kdpD -> kdpE (phosphorylation)
- kdpE => kdpA; kdpB; kdpC
- Ubiquinone/Menaquinone/2-Demethylmenaquinone -| arcB
- arcB -> arcA (phosphorylation)
- glnD -> glnB
- glnB -> glnL
- glnL -> glnG (phosphorylation)
- glnG => glnA
- Nitrogen is linked to glnL (relation type not given)
- glrK -> the complex of qseF + rpoN (phosphorylation)
- the complex of cheA + tsr_1/tsr_2 + cheW -> cheY; cheB (phosphorylation)
- cheB -| tsr_1/tsr_2 (demethylation)
- cheR -> tsr_1/tsr_2 (methylation)
- torS -> nreC_1 (phosphorylation)
- nreC_1 => torS; nreC_1
- flgM -| fliA

Genes:
- phoR (ArsFIN_35060): Phosphate regulon sensor protein PhoR [K07636; EC 2.7.13.3]
- phoB (ArsFIN_35070): Phosphate regulon transcriptional regulatory protein PhoB [K07657]
- phoQ_1 (ArsFIN_24540): Virulence sensor histidine kinase PhoQ [K07637; EC 2.7.13.3]
- phoP (ArsFIN_24530): Virulence transcriptional regulatory protein PhoP [K07660]
- ail_5 (ArsFIN_20200): Attachment invasion locus protein [K07804]
- envZ (ArsFIN_08070): Osmolarity sensor protein EnvZ [K07638; EC 2.7.13.3]
- ompR (ArsFIN_08060): Transcriptional regulatory protein OmpR [K07659]
- ompD_1 (ArsFIN_13890): Outer membrane porin protein OmpD [K09476]
- ompD_2 (ArsFIN_32450): Outer membrane porin protein OmpD [K09476]
- cpxA (ArsFIN_07480): Sensor histidine kinase CpxA [K07640; EC 2.7.13.3]
- cpxR (ArsFIN_07470): Transcriptional regulatory protein CpxR [K07662]
- baeS (ArsFIN_23720): Signal transduction histidine-protein kinase BaeS [K07642; EC 2.7.13.3]
- baeR (ArsFIN_23730): Transcriptional regulatory protein BaeR [K07664]
- mdtA (ArsFIN_23690): Multidrug resistance protein MdtA [K07799]
- mdtB (ArsFIN_23700): Multidrug resistance protein MdtB [K07788]
- mdtC (ArsFIN_23710): Multidrug resistance protein MdtC [K07789]
- arnB (ArsFIN_16480): UDP-4-amino-4-deoxy-L-arabinose--oxoglutarate aminotransferase [K07806; EC 2.6.1.87]
- flhD (ArsFIN_14590): Flagellar transcriptional regulator FlhD [K02403]
- flhC_1 (ArsFIN_14610): Flagellar transcriptional regulator FlhC [K02402]
- flhC_2 (ArsFIN_51590): Flagellar transcriptional regulator FlhC [K02402]
- fliC_1 (ArsFIN_15380): Flagellin [K02406]
- fliC2_1 (ArsFIN_15390): Flagellin 2 [K02406]
- flaA_1 (ArsFIN_15400): Flagellin [K02406]
- fliC2_2 (ArsFIN_15410): Flagellin 2 [K02406]
- flaA_2 (ArsFIN_15420): Flagellin [K02406]
- fliC_2 (ArsFIN_15430): Flagellin [K02406]
- fliA (ArsFIN_15440): RNA polymerase sigma factor FliA [K02405]
- motA (ArsFIN_14620): Motility protein [K02556]
- kdpD (ArsFIN_12110): Sensor protein KdpD [K07646; EC 2.7.13.3]
- kdpE (ArsFIN_12100): KDP operon transcriptional regulatory protein KdpE [K07667]
- kdpA (ArsFIN_12140): Potassium-transporting ATPase potassium-binding subunit [K01546]
- kdpB (ArsFIN_12130): Potassium-transporting ATPase ATP-binding subunit [K01547; EC 7.2.2.6]
- kdpC (ArsFIN_12120): Potassium-transporting ATPase KdpC subunit [K01548]
- arcB (ArsFIN_39130): Aerobic respiration control sensor protein ArcB [K07648; EC 2.7.13.3]
- arcA (ArsFIN_35520): Aerobic respiration control protein ArcA [K07773]
- sacB_1 (ArsFIN_09060): Levansucrase [K00692; EC 2.4.1.10]
- sacB_2 (ArsFIN_33900): Levansucrase [K00692; EC 2.4.1.10]
- dnaA (ArsFIN_01520): Chromosomal replication initiator protein DnaA [K02313]
- vanX (ArsFIN_43010): D-alanyl-D-alanine dipeptidase [K08641; EC 3.4.13.22]
- yjiY (ArsFIN_36930): Inner membrane protein YjiY [K23676]
- yhjX (ArsFIN_18680): putative MFS-type transporter YhjX [K08177]
- liaR (ArsFIN_23360): Transcriptional regulatory protein LiaR [K07685]
- frdA (ArsFIN_39740): Fumarate reductase flavoprotein subunit [K00244; EC 1.3.5.1]
- rcsC (ArsFIN_26150): Sensor histidine kinase RcsC [K07677; EC 2.7.13.3]
- rcsD (ArsFIN_26130): Phosphotransferase RcsD [K07676; EC 2.7.13.3]
- rcsB_1 (ArsFIN_07450): Transcriptional regulatory protein RcsB [K07687]
- rcsB_2 (ArsFIN_26140): Transcriptional regulatory protein RcsB [K07687]
- uvrY (ArsFIN_24240): Response regulator UvrY [K07689]
- ArsFIN_09850: hypothetical protein [K03563]
- bvgS (ArsFIN_02730): Virulence sensor protein BvgS [K07679; EC 2.7.13.3]
- evgS (ArsFIN_07440): Sensor protein EvgS [K07679; EC 2.7.13.3]
- ArsFIN_01070: Spore Coat Protein U domain protein [K27078]
- ArsFIN_01080: Spore Coat Protein U domain protein [K27078]
- ArsFIN_01110: Spore Coat Protein U domain protein [K27078]
- ArsFIN_01090: hypothetical protein [K07346]
- focC (ArsFIN_18830): Chaperone protein FocC [K07346]
- yraI_1 (ArsFIN_36960): putative fimbrial chaperone YraI [K07346]
- yehB_1 (ArsFIN_00930): Outer membrane usher protein YehB [K07347]
- yehB_2 (ArsFIN_01100): Outer membrane usher protein YehB [K07347]
- yraJ (ArsFIN_18820): Outer membrane usher protein YraJ [K07347]
- fimD (ArsFIN_36950): Outer membrane usher protein FimD [K07347]
- elfC (ArsFIN_40290): putative outer membrane usher protein ElfC [K07347]
- glnD (ArsFIN_06150): Bifunctional uridylyltransferase/uridylyl-removing enzyme [K00990; EC 2.7.7.59]
- glnB (ArsFIN_29510): Nitrogen regulatory protein P-II 1 [K04751]
- glnL (ArsFIN_35980): Nitrogen regulation protein NR(II) [K07708; EC 2.7.13.3]
- glnG (ArsFIN_35990): Nitrogen regulation protein NR(I) [K07712]
- glnA (ArsFIN_35970): Glutamine synthetase [K01915; EC 6.3.1.2]
- rpoN (ArsFIN_39350): RNA polymerase sigma-54 factor [K03092]
- glrK (ArsFIN_29550): Sensor histidine kinase GlrK [K07711; EC 2.7.13.3]
- qseF (ArsFIN_29530): Transcriptional regulatory protein QseF [K07715]
- cheR (ArsFIN_14680): Chemotaxis protein methyltransferase [K00575; EC 2.1.1.80]
- tsr_1 (ArsFIN_14660): Methyl-accepting chemotaxis protein I [K05874]
- tsr_2 (ArsFIN_14670): Methyl-accepting chemotaxis protein I [K05877]
- cheW (ArsFIN_14650): Chemotaxis protein CheW [K03408]
- cheA (ArsFIN_14640): Chemotaxis protein CheA [K03407; EC 2.7.13.3]
- cheY (ArsFIN_14700): Chemotaxis protein CheY [K03413]
- cheB (ArsFIN_14690): Chemotaxis response regulator protein-glutamate methylesterase [K03412; EC 3.1.1.61, 3.5.1.44]
- torS (ArsFIN_02660): Sensor protein TorS [K14978]
- nreC_1 (ArsFIN_02670): Oxygen regulatory protein NreC [K14979]
- glnQ_1 (ArsFIN_10410): Glutamine transport ATP-binding protein GlnQ [K10004; EC 7.4.2.1]
- crp (ArsFIN_41860): cAMP-activated global transcriptional regulator CRP [K10914]
- glsA2 (ArsFIN_09350): Glutaminase 2 [K01425; EC 3.5.1.2]
- cydA (ArsFIN_12270): Cytochrome bd-I ubiquinol oxidase subunit 1 [K00425; EC 7.1.1.7]
- cydB (ArsFIN_12280): Cytochrome bd-I ubiquinol oxidase subunit 2 [K00426; EC 7.1.1.7]
- cydX (ArsFIN_12290): Cytochrome bd-I ubiquinol oxidase subunit X [K00424; EC 7.1.1.7]
- ltxB (ArsFIN_11360): Leukotoxin export ATP-binding protein LtxB [K12530]
- hlyD (ArsFIN_11350): Hemolysin secretion protein D, chromosomal [K12532]
- apxIB (ArsFIN_11340): Toxin RTX-I translocation ATP-binding protein [K12531]
- tolC (ArsFIN_05560): Outer membrane protein TolC [K12340]
- wecB (ArsFIN_02150): UDP-N-acetylglucosamine 2-epimerase [K01791; EC 5.1.3.14]
- wecC (ArsFIN_02160): UDP-N-acetyl-D-mannosamine dehydrogenase [K02472; EC 1.1.1.336]
- flgM (ArsFIN_15000): Negative regulator of flagellin synthesis [K02398]
